KDO(2)-lipid A biosynthesis in Neisseria iguanae

Class: Glycolipid biosynthesis. Proteins placed by automatic annotation (unreviewed entries).

Other members. Genes: acpP (C7N83_07995, A0A2P7TZI0)
